Organism: Cycloclasticus zancles 78-ME. Proteins placed by automatic annotation (unreviewed entries).

Sub-pathway: glutathione from L-cysteine and L-glutamate
Step 1 of 2: glutamate--cysteine ligase (EC 6.3.2.2). Genes: gshA (CYCME_0776, S5TE49)
  L-cysteine + L-glutamate + ATP = gamma-L-glutamyl-L-cysteine + ADP + phosphate + H(+) [RHEA:13285]
Step 2 of 2: glutathione synthase (EC 6.3.2.3). Genes: gshB (CYCME_0269, S5T489)
  gamma-L-glutamyl-L-cysteine + glycine + ATP = glutathione + ADP + phosphate + H(+) [RHEA:13557]

Pathway: glutathione biosynthesis (sulfur metabolism) in Cycloclasticus zancles 78-ME.
